Fatty acid biosynthesis in Mycobacterium avium subsp. hominissuis

Class: Lipid metabolism. Proteins placed by automatic annotation (unreviewed entries).

Member: mycobacterial beta-ketoacyl-[acyl carrier protein] synthase III (EC 2.3.1.301). Genes: fabH (DFS55_03390, A0A2A3L7B5)
  dodecanoyl-CoA + malonyl-[ACP] + H(+) = 3-oxotetradecanoyl-[ACP] + CO2 + CoA [RHEA:43640]
Other members. Genes: DFS55_19010 (A0A2A3LC30), DFS55_11095 (A0A2A3LED8), DFS55_11075 (A0A2U2E5K2), acpP (DFS55_15220, A0A2U2E7F1)
